Nitrate reduction (assimilation) in Kosakonia arachidis

Class: Nitrogen metabolism. Proteins placed by automatic annotation (unreviewed entries).

Other members. Genes: SAMN05192562_102175 (A0A1I7AZC6), SAMN05192562_10840 (A0A1I7DZZ5)
